IMP biosynthesis via de novo pathway in Flagellimonas alvinocaridis

Class: Purine metabolism. Proteins placed by automatic annotation (unreviewed entries).

Sub-pathway: IMP from 5-formamido-1-(5-phospho-D-ribosyl)imidazole-4-carboxamide
Step 1 of 1: IMP cyclohydrolase (EC 3.5.4.10); phosphoribosylaminoimidazolecarboxamide formyltransferase (EC 2.1.2.3). Genes: purH (EZV76_05030, A0A4S8S0R0)
  IMP + H2O = 5-formamido-1-(5-phospho-D-ribosyl)imidazole-4-carboxamide [RHEA:18445]
  (6R)-10-formyltetrahydrofolate + 5-amino-1-(5-phospho-beta-D-ribosyl)imidazole-4-carboxamide = 5-formamido-1-(5-phospho-D-ribosyl)imidazole-4-carboxamide + (6S)-5,6,7,8-tetrahydrofolate [RHEA:22192]

Sub-pathway: N(1)-(5-phospho-D-ribosyl)glycinamide from 5-phospho-alpha-D-ribose 1-diphosphate
Step 2 of 2: phosphoribosylamine--glycine ligase (EC 6.3.4.13). Genes: purD (EZV76_02530, A0A4S8RTP7)
  5-phospho-beta-D-ribosylamine + glycine + ATP = N(1)-(5-phospho-beta-D-ribosyl)glycinamide + ADP + phosphate + H(+) [RHEA:17453]

Sub-pathway: N(2)-formyl-N(1)-(5-phospho-D-ribosyl)glycinamide from N(1)-(5-phospho-D-ribosyl)glycinamide (10-formyl THF route)
Step 1 of 1: phosphoribosylglycinamide formyltransferase 1 (EC 2.1.2.2). Genes: EZV76_03415 (A0A4S8RRQ1)
  N(1)-(5-phospho-beta-D-ribosyl)glycinamide + (6R)-10-formyltetrahydrofolate = N(2)-formyl-N(1)-(5-phospho-beta-D-ribosyl)glycinamide + (6S)-5,6,7,8-tetrahydrofolate + H(+) [RHEA:15053]

Sub-pathway: 5-amino-1-(5-phospho-D-ribosyl)imidazole from N(2)-formyl-N(1)-(5-phospho-D-ribosyl)glycinamide
Step 1 of 2: phosphoribosylformylglycinamidine synthase (EC 6.3.5.3). Genes: purL (EZV76_08615, A0A4S8RWC2)
  N(2)-formyl-N(1)-(5-phospho-beta-D-ribosyl)glycinamide + L-glutamine + ATP + H2O = 2-formamido-N(1)-(5-O-phospho-beta-D-ribosyl)acetamidine + L-glutamate + ADP + phosphate + H(+) [RHEA:17129]
Step 2 of 2: phosphoribosylformylglycinamidine cyclo-ligase (EC 6.3.3.1). Genes: EZV76_06330 (A0A4S8RQK0)
  2-formamido-N(1)-(5-O-phospho-beta-D-ribosyl)acetamidine + ATP = 5-amino-1-(5-phospho-beta-D-ribosyl)imidazole + ADP + phosphate + H(+) [RHEA:23032]

Sub-pathway: 5-amino-1-(5-phospho-D-ribosyl)imidazole-4-carboxylate from 5-amino-1-(5-phospho-D-ribosyl)imidazole (N5-CAIR route)
Step 1 of 2: 5-(carboxyamino)imidazole ribonucleotide synthase (EC 6.3.4.18). Genes: purK (EZV76_05360, A0A4S8RPB6)
  5-amino-1-(5-phospho-beta-D-ribosyl)imidazole + hydrogencarbonate + ATP = 5-carboxyamino-1-(5-phospho-D-ribosyl)imidazole + ADP + phosphate + 2 H(+) [RHEA:19317]
Step 2 of 2: 5-(carboxyamino)imidazole ribonucleotide mutase (EC 5.4.99.18). Genes: purE (EZV76_05355, A0A4S8RX83)
  5-carboxyamino-1-(5-phospho-D-ribosyl)imidazole + H(+) = 5-amino-1-(5-phospho-D-ribosyl)imidazole-4-carboxylate [RHEA:13193]

Sub-pathway: 5-amino-1-(5-phospho-D-ribosyl)imidazole-4-carboxamide from 5-amino-1-(5-phospho-D-ribosyl)imidazole-4-carboxylate
Step 1 of 2: phosphoribosylaminoimidazolesuccinocarboxamide synthase (EC 6.3.2.6). Genes: purC (EZV76_15290, A0A4S8RQD7)
  5-amino-1-(5-phospho-D-ribosyl)imidazole-4-carboxylate + L-aspartate + ATP = (2S)-2-[5-amino-1-(5-phospho-beta-D-ribosyl)imidazole-4-carboxamido]succinate + ADP + phosphate + 2 H(+) [RHEA:22628]
Step 2 of 2: adenylosuccinate lyase (EC 4.3.2.2). Genes: purB (EZV76_08895, A0A4S8RMA6)
  (2S)-2-[5-amino-1-(5-phospho-beta-D-ribosyl)imidazole-4-carboxamido]succinate = 5-amino-1-(5-phospho-beta-D-ribosyl)imidazole-4-carboxamide + fumarate [RHEA:23920]
  N(6)-(1,2-dicarboxyethyl)-AMP = fumarate + AMP [RHEA:16853]

Sub-pathway: formate from 10-formyl-5,6,7,8-tetrahydrofolate
Step 1 of 1: formyltetrahydrofolate deformylase (EC 3.5.1.10). Genes: purU (EZV76_06385, A0A4S8RQK7)
  (6R)-10-formyltetrahydrofolate + H2O = (6S)-5,6,7,8-tetrahydrofolate + formate + H(+) [RHEA:19833]
